Pentose phosphate pathway in Halarchaeum sp. CBA1220

Genome GCF_003721175.2 (Euryarchaeota); 1 of 8 orthologous groups present.

- RpiA, Ribose 5-phosphate isomerase A (COG0120; EC 5.3.1.6): EFA46_RS03605 (WP_123074680.1, 233 aa)
  aldehydo-D-ribose 5-phosphate = D-ribulose 5-phosphate
Not found in this genome: Zwf (COG0364), Pgl (COG0363), Gnd (COG0362), Rpe (COG0036), RpiB (COG0698), TktA (COG0021), TalB (COG0176)
